Organism: Malus domestica
Source: MapMan bin assignment (PLAZA 5.0)

Genes assigned to this bin (2):
- MD15G1335700
- MD15G1404100

MapMan bin: Cell cycle organisation > mitosis and meiosis > meiotic recombination > meiotic crossover > class II interference-insensitive crossover pathway > MUS81-dependent pathway > MUS81-EME1 Holliday junction cleavage heterodimer > component EME1
Identifier: 13.3.5.5.2.1.1.2
Parent bin: Cell cycle organisation > mitosis and meiosis > meiotic recombination > meiotic crossover > class II interference-insensitive crossover pathway > MUS81-dependent pathway > MUS81-EME1 Holliday junction cleavage heterodimer
